pinocembrin C-glucosylation

Organism: Cajanus Cajan
Source: PigeonpeaCyc enzyme list, placed on PMN pathways by enzyme name (computationally predicted pathway/genome database)

Identifier: PWY-7189
Synonyms: C-glucosylchrysin biosynthesis
Pathway class: Flavone Biosynthesis
Linked pathways: (2S)-pinocembrin -> pinobanksin biosynthesis
Expected taxonomic range: Viridiplantae
Expected taxonomic range: Viridiplantae
References: PMID 17404902, 1824129, 16651765, 12026171, 11172671, 20647377, 19411659, 16494903

Summary (from the reference record of this pathway):
C-glycosides are widespread in the plant kingdom and have been shown to occur in at least 20 families of angiosperms. Moreover, they have also been found in insects and microbes [PMID 17404902] and are attributed to a broad range of biological activities. They act as antioxidants [PMID 1824129], show antimicrobial activity [PMID 16651765], facilitate mycorrhizal symbioses [PMID 12026171], screen and protect from UV and are valuable agents in preventing lipoprotein oxidation and cancer development [PMID 11172671] in humans. C-glycosideflavonoids represent the largest group of C-glycosides in plants and are especially dominant in cereals such as maize, wheat and rice [PMID 17404902]. The special attachment of the aglycone directly to the C1 of the pyranose ring of a sugar confers high structural stability to the C-glycosides which even withstand acidic treatment. The pathway has been shown to proceed via 2-hydroxyflavanone precursors. This first committed reaction of the pathway is catalyzed by a flavanone 2-hydroxylase which hydoxylates the corresponding flavanones [PMID 20647377]. The C-glycosyltransferase only acts on the open form of the 2-hydroxyflavanones, i.e. dibenzoylmethane tautomers which are subsequently glycosylated in either the 6C or 8C position of the A ring [PMID 19411659]. In vitro experiments showed that upon acidic treatment the 2-hydroxyflavanone glucosides were dehydrated to the corresponding flavones forming a mixture of 6C and 8C-glycosylflavones. However, in planta experiments demonstrated the existence of a C-glycosylflavanone dehydratase which preferentially catalyzed the formation of 6C-glycosylflavones [PMID 19411659]. C-glycosylflavones extracted from rice revealed a pattern of β-D-glucose attached to 6C and β-D-arabinopyranose attached to 8C of the A-ring whereas in wheat the pattern was β-D-glucose in 6C and β-D-xylopyranose in the 8C position [PMID 16494903]. To date the characterized C-glycosyltransferases only act on UDP-α-D-glucose in vitro [PMID 19411659] and the question whether or not one or more C-glycosyltransferases are involved in the pathway remains to be shown. Besides 8C-hexosyl chrysin and 6C-hexosyl chrysin various other C-glycosylflavones in cereals are produced from either (2S)-naringenin (see C-glycosylflavone biosynthesis I) or eriodictyol (see C-glycosylflavone biosynthesis II).

Steps:
1. (2S)-pinocembrin + a reduced [NADPH-hemoprotein reductase] + dioxygen => 2,5,7-trihydroxyflavanone + an oxidized [NADPH-hemoprotein reductase] + H2O (EC 1.14.14.162; RXN-14083)
   no enzyme is linked to this step in the database
2. 2,5,7-trihydroxyflavanone + H+ <=> 1-phenyl-3-(2,4,6-trihydroxyphenyl)propane-1,3-dione (RXN-14084; spontaneous)
3. UDP-α-D-glucose + 1-phenyl-3-(2,4,6-trihydroxyphenyl)propane-1,3-dione => 1-phenyl-3-(3-C-glucosyl-2,4,6-trihydroxyphenyl)propane-1,3-dione + UDP + H+ (EC 2.4.1.360; RXN-14085)
   enzyme: 1-phenyl-3-(2,4,6-trihydroxyphenyl)propane-1,3-dione 3-C-glucosyltransferase, encoded by CAJAN_39311.1, CAJAN_46828.1, CAJAN_48499.1, CAJAN_43666.1, CAJAN_43667.1, CAJAN_43668.1, CAJAN_43670.1
4. 1-phenyl-3-(3-C-glucosyl-2,4,6-trihydroxyphenyl)propane-1,3-dione => 8-C-glucosyl chrysin + H2O (EC 4.2.1.M14; RXN-14087)
   no enzyme is linked to this step in the database
5. 1-phenyl-3-(3-C-glucosyl-2,4,6-trihydroxyphenyl)propane-1,3-dione => H+ + 6-C-glucosyl chrysin + H2O (EC 4.2.1.M14; RXN-14088)
   no enzyme is linked to this step in the database
   follows step 3

Genes (7): CAJAN_39311.1, CAJAN_46828.1, CAJAN_48499.1, CAJAN_43666.1, CAJAN_43667.1, CAJAN_43668.1, CAJAN_43670.1
